Organism: Capsicum annuum
Source: MapMan bin assignment (PLAZA 5.0)

Genes assigned to this bin (16):
CAN.G1010.4, CAN.G1110.41, CAN.G1229.6, CAN.G1330.35, CAN.G1473.13, CAN.G1505.17, CAN.G177.13, CAN.G195.28, CAN.G195.3, CAN.G267.22, CAN.G273.7, CAN.G289.25, CAN.G29.6, CAN.G352.56, CAN.G500.68, CAN.G966.4

MapMan bin: Protein modification > phosphorylation > atypical protein kinase (ABC1)
Identifier: 18.4.22
Parent bin: Protein modification > phosphorylation
